Organism: Punica granatum
Source: MapMan bin assignment (PLAZA 5.0)

Genes assigned to this bin (2):
- PGR031G1433
- PGR142G4255

MapMan bin: Protein biosynthesis > aminoacyl-tRNA synthetase activities > tyrosine-tRNA ligase
Identifier: 17.2.21
Parent bin: Protein biosynthesis > aminoacyl-tRNA synthetase activities
